AGORA2 Porphyromonas gingivalis TDC60: Purine synthesis
Organism: Porphyromonas gingivalis TDC60
11 reactions and 10 genes.
Reactions are grouped by the subsystem they have in other AGORA2 strains.

1. adenylsuccinate lyase, EC 4.3.2.2
   N6-(1,2-Dicarboxyethyl)-AMP ⇌ AMP + Fumarate  (cytoplasm)
   Genes: PGTDC60_RS04785 or WP_013815887.1 or PGTDC60_RS04785 or WP_013815887.1

2. adenylosuccinate lyase, EC 4.3.2.2
   (S)-2-[5-Amino-1-(5-phospho-D-ribosyl)imidazole-4-carboxamido]succinate ⇌ 5-Amino-1-(5-Phospho-D-ribosyl)imidazole-4-carboxamide + Fumarate  (cytoplasm)
   Genes: WP_013815887.1 or PGTDC60_RS04785 or WP_013815887.1 or PGTDC60_RS04785

3. Phosphoribosylaminoimidazolecarboxamide Formyltransferase, EC 2.1.2.3
   10-Formyltetrahydrofolate + 5-Amino-1-(5-Phospho-D-ribosyl)imidazole-4-carboxamide ⇌ 5-Formamido-1-(5-phospho-D-ribosyl)imidazole-4-carboxamide + 5,6,7,8-Tetrahydrofolate  (cytoplasm)
   Genes: 1030843.3.1987_12.peg

4. IMP Cyclohydrolase, EC 2.1.2.3, 3.5.4.10
   H2O + IMP ⇌ 5-Formamido-1-(5-phospho-D-ribosyl)imidazole-4-carboxamide  (cytoplasm)
   Genes: 1030843.3.1987_12.peg

5. Glutamine Phosphoribosyldiphosphate Amidotransferase, EC 2.4.2.14
   L-glutamine + H2O + 5-Phospho-alpha-D-ribose 1-diphosphate → L-glutamate + Diphosphate + 5-Phospho-beta-D-ribosylamine  (cytoplasm)
   Genes: 1030843.3.1598.peg

6. phosphoribosylglycinamide synthetase, EC 6.3.4.13
   ATP + Glycine + 5-Phospho-beta-D-ribosylamine → ADP + N1-(5-Phospho-D-ribosyl)glycinamide + H+ + phosphate  (cytoplasm)
   Genes: 1030843.3.2029.peg

7. phosphoribosylglycinamide formyltransferase, irreversible, EC 2.1.2.2
   10-Formyltetrahydrofolate + N1-(5-Phospho-D-ribosyl)glycinamide → N2-Formyl-N1-(5-phospho-D-ribosyl)glycinamide + H+ + 5,6,7,8-Tetrahydrofolate  (cytoplasm)
   Genes: 1030843.3.1323_3.peg

8. Phosphoribosylformylglycinamidine Synthase, EC 6.3.5.3
   ATP + N2-Formyl-N1-(5-phospho-D-ribosyl)glycinamide + L-glutamine + H2O → ADP + 2-(Formamido)-N1-(5-phospho-D-ribosyl)acetamidine + L-glutamate + H+ + phosphate  (cytoplasm)
   Genes: 1030843.3.1362_5_6.peg or 1030843.3.1362_5_6.peg

9. phosphoribosylaminoimidazole synthase, EC 6.3.3.1
   ATP + 2-(Formamido)-N1-(5-phospho-D-ribosyl)acetamidine → ADP + 5-amino-1-(5-phospho-D-ribosyl)imidazole + 2 H+ + phosphate  (cytoplasm)
   Genes: 1030843.3.332_8.peg

10. Phosphoribosylaminoimidazole carboxylase, EC 4.1.1.21
   5-amino-1-(5-phospho-D-ribosyl)imidazole + ATP + Bicarbonate → 5-amino-1-(5-phospho-D-ribosyl)imidazole-4-carboxylate + ADP + H+ + phosphate  (cytoplasm)
   Genes: 1030843.3.841_22.peg

11. phosphoribosylaminoimidazolesuccinocarboxamide synthase, EC 6.3.2.6
   5-amino-1-(5-phospho-D-ribosyl)imidazole-4-carboxylate + L-aspartate + ATP → (S)-2-[5-Amino-1-(5-phospho-D-ribosyl)imidazole-4-carboxamido]succinate + ADP + H+ + phosphate  (cytoplasm)
   Genes: 1030843.3.864_10.peg